# Lipid metabolism > lipid degradation > phospholipase activities > phospholipase D activities

Organism: Arabidopsis thaliana
Source: MapMan bin assignment (Mercator4 X4, Ensembl Plants 39)

Lipid metabolism > lipid degradation > phospholipase activities > phospholipase D activities > PLD-alpha-type phospholipase D (2):
- PLDALPHA2 (phospholipase D alpha 2)
- PLDALPHA3 (phospholipase D alpha 3)

Lipid metabolism > lipid degradation > phospholipase activities > phospholipase D activities > PLD-beta/gamma-type phospholipase D (3):
PLDGAMMA2, PLDBETA2, PLDGAMMA3

Lipid metabolism > lipid degradation > phospholipase activities > phospholipase D activities > PLD-delta-type phospholipase D (1):
- PLDDELTA (phospholipase D delta)

Lipid metabolism > lipid degradation > phospholipase activities > phospholipase D activities > PLD-epsilon-type phospholipase D (1):
- PLDEPSILON (phospholipase D alpha 4)

Lipid metabolism > lipid degradation > phospholipase activities > phospholipase D activities > PLD-zeta-type phospholipase D (2):
PLDP1, PLDP2

Identifier: 5.7.2.4
Parent bin: Lipid metabolism > lipid degradation > phospholipase activities
Child terms with annotated genes: Lipid metabolism > lipid degradation > phospholipase activities > phospholipase D activities > PLD-alpha-type phospholipase D (2); Lipid metabolism > lipid degradation > phospholipase activities > phospholipase D activities > PLD-beta/gamma-type phospholipase D (3); Lipid metabolism > lipid degradation > phospholipase activities > phospholipase D activities > PLD-delta-type phospholipase D (1); Lipid metabolism > lipid degradation > phospholipase activities > phospholipase D activities > PLD-epsilon-type phospholipase D (1); Lipid metabolism > lipid degradation > phospholipase activities > phospholipase D activities > PLD-zeta-type phospholipase D (2)
